Pathway: Galactose metabolism - Verticillium alfalfae
KEGG pathway val00052
Organism: Verticillium alfalfae (Eukaryotes > Fungi > Ascomycetes > Sordariomycetes)
Projected from a reference pathway through KEGG orthologs, so not all of it need apply to this organism.
Class: Metabolism > Carbohydrate metabolism

Galactose degradation, Leloir pathway, galactose => alpha-D-glucose-1P (module M00632, complete in this genome)
Step 1: D-Galactose <=> alpha-D-Galactose (R10619, EC 5.1.3.3). Catalysed by aldose 1-epimerase: VDBG_03084, VDBG_05284, VDBG_09530.
Step 2: alpha-D-Galactose => alpha-D-Galactose 1-phosphate. ATP + alpha-D-Galactose <=> ADP + alpha-D-Galactose 1-phosphate (R01092, EC 2.7.1.6). Catalysed by galactokinase: VDBG_06407.
Step 3: alpha-D-Galactose 1-phosphate + UDP-glucose <=> UDP-alpha-D-galactose + D-Glucose 1-phosphate. UDP-glucose + alpha-D-Galactose 1-phosphate <=> D-Glucose 1-phosphate + UDP-alpha-D-galactose (R00955, EC 2.7.7.12). Catalysed by UDPglucose--hexose-1-phosphate uridylyltransferase: VDBG_01137.
Step 4: UDP-alpha-D-galactose <=> UDP-glucose. UDP-glucose <=> UDP-alpha-D-galactose (R00291, EC 5.1.3.2). Catalysed by UDP-glucose 4-epimerase: VDBG_01267.

Further reactions
- UDP-alpha-D-galactose <=> UDP-alpha-D-galactofuranose (R00505, EC 5.4.99.9). Catalysed by UDP-galactopyranose mutase: VDBG_03005.
- D-Galactonate => 2-Dehydro-3-deoxy-D-galactonate. D-Galactonate <=> 2-Dehydro-3-deoxy-D-galactonate + H2O (R03033, EC 4.2.1.6). Catalysed by galactonate dehydratase: VDBG_07787.
- D-Tagatose 6-phosphate <=> D-Tagatose 1,6-bisphosphate. D-Tagatose 6-phosphate + ATP <=> D-Tagatose 1,6-bisphosphate + ADP (R03236, EC 2.7.1.11). Catalysed by 6-phosphofructokinase 1: VDBG_01664.
- D-Tagatose 6-phosphate <=> D-Tagatose 1,6-bisphosphate. CTP + D-Tagatose 6-phosphate <=> CDP + D-Tagatose 1,6-bisphosphate (R03237, EC 2.7.1.11). Catalysed by 6-phosphofructokinase 1: VDBG_01664.
- D-Tagatose 6-phosphate <=> D-Tagatose 1,6-bisphosphate. UTP + D-Tagatose 6-phosphate <=> UDP + D-Tagatose 1,6-bisphosphate (R03238, EC 2.7.1.11). Catalysed by 6-phosphofructokinase 1: VDBG_01664.
- D-Tagatose 6-phosphate <=> D-Tagatose 1,6-bisphosphate. ITP + D-Tagatose 6-phosphate <=> IDP + D-Tagatose 1,6-bisphosphate (R03239, EC 2.7.1.11). Catalysed by 6-phosphofructokinase 1: VDBG_01664.
- D-Galactose => D-Galactonate. D-Galactose + Oxygen + H2O <=> D-Galactonate + Hydrogen peroxide (R01098, EC 1.1.3.9). Catalysed by galactose oxidase: VDBG_09605.
- Lactose => alpha-D-Glucose + D-Galactose. Lactose + H2O <=> alpha-D-Glucose + D-Galactose (R01678, EC 3.2.1.23). Catalysed by beta-galactosidase: VDBG_06478, VDBG_10044.
- alpha-D-Glucose <=> alpha-D-Glucose 6-phosphate. ATP + alpha-D-Glucose <=> ADP + alpha-D-Glucose 6-phosphate (R01786, EC 2.7.1.1). Catalysed by hexokinase: VDBG_01639, VDBG_04542, VDBG_08000, VDBG_09876.
- Galactan => D-Galactose. Galactan + H2O <=> D-Galactose + Galactan (R01105, EC 3.2.1.23). Catalysed by beta-galactosidase: VDBG_06478, VDBG_10044.
- alpha-D-Galactosyl-(1->3)-1D-myo-inositol <=> D-Galactose + myo-Inositol. alpha-D-Galactosyl-(1->3)-1D-myo-inositol + H2O <=> myo-Inositol + D-Galactose (R01194, EC 3.2.1.22). Catalysed by alpha-galactosidase: VDBG_02434, VDBG_05826, VDBG_06077, VDBG_07493, VDBG_07651, VDBG_09523.
- Raffinose => Sucrose. Raffinose + H2O <=> D-Galactose + Sucrose (R01103, EC 3.2.1.22). Catalysed by alpha-galactosidase: VDBG_02434, VDBG_05826, VDBG_06077, VDBG_07493, VDBG_07651, VDBG_09523.
- Sucrose => D-Glucose + D-Fructose. Sucrose + H2O <=> D-Fructose + D-Glucose (R00801, EC 3.2.1.20, 3.2.1.26). Catalysed by alpha-glucosidase: VDBG_04783, VDBG_08058; beta-fructofuranosidase: VDBG_02880, VDBG_07982.
- Raffinose => Melibiose. Raffinose + H2O <=> Melibiose + D-Fructose (R02410, EC 3.2.1.26). Catalysed by beta-fructofuranosidase: VDBG_02880, VDBG_07982.
- Melibiose => D-Galactose + D-Glucose. Melibiose + H2O <=> D-Galactose + D-Glucose (R01101, EC 3.2.1.22). Catalysed by alpha-galactosidase: VDBG_02434, VDBG_05826, VDBG_06077, VDBG_07493, VDBG_07651, VDBG_09523.
- Stachyose => D-Galactose + Raffinose. Stachyose + H2O <=> Raffinose + D-Galactose (R03634, EC 3.2.1.22). Catalysed by alpha-galactosidase: VDBG_02434, VDBG_05826, VDBG_06077, VDBG_07493, VDBG_07651, VDBG_09523.
- Stachyose => D-Gal alpha 1->6D-Gal alpha 1->6D-Glucose. Stachyose + H2O <=> D-Gal alpha 1->6D-Gal alpha 1->6D-Glucose + D-Fructose (R03635, EC 3.2.1.26). Catalysed by beta-fructofuranosidase: VDBG_02880, VDBG_07982.
- D-Gal alpha 1->6D-Gal alpha 1->6D-Glucose => Melibiose + D-Galactose. D-Gal alpha 1->6D-Gal alpha 1->6D-Glucose + H2O <=> D-Galactose + Melibiose (R05549, EC 3.2.1.22). Catalysed by alpha-galactosidase: VDBG_02434, VDBG_05826, VDBG_06077, VDBG_07493, VDBG_07651, VDBG_09523.
- D-Glucose 1-phosphate <=> UDP-glucose. UTP + D-Glucose 1-phosphate <=> Diphosphate + UDP-glucose (R00289, EC 2.7.7.9). Catalysed by UTP--glucose-1-phosphate uridylyltransferase: VDBG_05863.
- D-Glucose 1-phosphate <=> alpha-D-Glucose 6-phosphate (R00959, EC 5.4.2.2). Catalysed by phosphoglucomutase: VDBG_06171.
- 3-beta-D-Galactosyl-sn-glycerol <=> Glycerol + D-Galactose. 3-beta-D-Galactosyl-sn-glycerol + H2O <=> D-Galactose + Glycerol (R01104, EC 3.2.1.22). Catalysed by alpha-galactosidase: VDBG_02434, VDBG_05826, VDBG_06077, VDBG_07493, VDBG_07651, VDBG_09523.
- Epimelibiose <=> D-Mannose + D-Galactose. Epimelibiose + H2O <=> D-Mannose + D-Galactose (R01329, EC 3.2.1.22). Catalysed by alpha-galactosidase: VDBG_02434, VDBG_05826, VDBG_06077, VDBG_07493, VDBG_07651, VDBG_09523.
- Melibiitol <=> D-Sorbitol + D-Galactose. Melibiitol + H2O <=> D-Sorbitol + D-Galactose (R02926, EC 3.2.1.22). Catalysed by alpha-galactosidase: VDBG_02434, VDBG_05826, VDBG_06077, VDBG_07493, VDBG_07651, VDBG_09523.

Modules complete in this genome
- Galactose degradation, Leloir pathway, galactose => alpha-D-glucose-1P (M00632)
- UDP-Gal biosynthesis, Gal => UDP-Gal (M00554)
- UDP-Galf biosynthesis, UDP-Glc => UDP-Galf (M01004)
